Butirosin and neomycin biosynthesis in Chimaeribacter coloradensis
Subsystem of 2060068.4 (emmamglass/ProbioticsAndWomensHealth), a genome-scale metabolic model of Chimaeribacter coloradensis. It holds 3 reactions and 8 genes.
The model file names no subsystems; reactions are grouped by the subsystem or pathway that their identifiers have in BiGG, VMH, KEGG or MetaCyc, so a group may be only a fragment of its pathway.
The model names genes by KEGG entries, such as lae:LBAT_1462. These are probably homologs, not this organism's own genes.

- Butirosin B <=> Butirosin A in the cytosol. R08911 (EC 5.1.3.-), encoded by ag:BAE07069.
- FMNH2 + NAD <=> FMN + NADH + H+ in the cytosol. FMNH2:NAD+ oxidoreductase (EC 1.5.1.-, 1.5.1.29, 1.5.1.39), encoded by lae:LBAT_1462 or smaf:D781_0225 or pagc:BEE12_21095 or ag:BAE07058.
- NADPH + FMN + H+ <=> NADP + FMNH2 in the cytosol. FMN reductase (EC 1.5.1.-, 1.5.1.29, 1.5.1.38), encoded by pagc:BEE12_21095 or pyg:AWM70_21010 or ana:alr4777 or ag:BAE07058 or smac:SMDB11_1023.

Genes: lae:LBAT_1462, smaf:D781_0225, pagc:BEE12_21095, ag:BAE07058, ag:BAE07069, pyg:AWM70_21010, ana:alr4777, smac:SMDB11_1023